Vitamin B6 metabolism - Nanorana parkeri (Xizang Plateau frog)
KEGG pathway npr00750
Organism: Nanorana parkeri (Xizang Plateau frog) (Eukaryotes > Animals > Amphibians > Anura)
Derived from the reference map by orthology, which does not show that the pathway is active here.
Class: Metabolism > Metabolism of cofactors and vitamins

[Reactions]
  2-Oxo-3-hydroxy-4-phosphobutanoate <=> O-Phospho-4-hydroxy-L-threonine. O-Phospho-4-hydroxy-L-threonine + 2-Oxoglutarate <=> 2-Oxo-3-hydroxy-4-phosphobutanoate + L-Glutamate (R05085, EC 2.6.1.52). Catalysed by phosphoserine aminotransferase: PSAT1 (108800719).
  Pyridoxine phosphate => Pyridoxal phosphate. Pyridoxine phosphate + Oxygen <=> Hydrogen peroxide + Pyridoxal phosphate (R00278, EC 1.4.3.5). Catalysed by pyridoxamine 5'-phosphate oxidase: PNPO (108794538).
  Pyridoxal phosphate => Pyridoxal. Pyridoxal phosphate + H2O <=> Pyridoxal + Orthophosphate (R00173, EC 3.1.3.74). Catalysed by pyridoxal phosphate phosphatase PHOSPHO2: PHOSPHO2 (108785496).
  Pyridoxal => 4-Pyridoxate. Pyridoxal + Oxygen + H2O <=> 4-Pyridoxate + Hydrogen peroxide (R01709, EC 1.2.3.1). Catalysed by aldehyde oxidase: 108797592, 108799583.
  Pyridoxine <=> Pyridoxal. Pyridoxine + Oxygen <=> Pyridoxal + Hydrogen peroxide (R01711, EC 1.4.3.5). Catalysed by pyridoxamine 5'-phosphate oxidase: PNPO.
  Pyridoxine phosphate => Pyridoxine. Pyridoxine + Orthophosphate <=> Pyridoxine phosphate + H2O (R01911, EC 3.1.3.74). Catalysed by pyridoxal phosphate phosphatase PHOSPHO2: PHOSPHO2.
  Pyridoxamine phosphate => Pyridoxal phosphate. Pyridoxamine phosphate + H2O + Oxygen <=> Pyridoxal phosphate + Ammonia + Hydrogen peroxide (R00277, EC 1.4.3.5). Catalysed by pyridoxamine 5'-phosphate oxidase: PNPO.
  Pyridoxamine <=> Pyridoxal. Pyridoxamine + H2O + Oxygen <=> Pyridoxal + Ammonia + Hydrogen peroxide (R01710, EC 1.4.3.5). Catalysed by pyridoxamine 5'-phosphate oxidase: PNPO.
  Pyridoxamine phosphate => Pyridoxamine. Pyridoxamine + Orthophosphate <=> Pyridoxamine phosphate + H2O (R02494, EC 3.1.3.74). Catalysed by pyridoxal phosphate phosphatase PHOSPHO2: PHOSPHO2.
